Organism: Helicobacter cetorum MIT 00-7128. Proteins placed by automatic annotation (unreviewed entries).

Sub-pathway: (S)-malate from fumarate
Step 1 of 1: fumarate hydratase (EC 4.2.1.2). Genes: fumC (HCW_00790, I0EKI2)
  (S)-malate = fumarate + H2O [RHEA:12460]

Sub-pathway: oxaloacetate from (S)-malate (quinone route)
Step 1 of 1: malate dehydrogenase (quinone) (EC 1.1.5.4). Genes: HCW_02370 (I0ELD6)
  (S)-malate + a quinone = a quinol + oxaloacetate [RHEA:46012]

Sub-pathway: isocitrate from oxaloacetate
Step 1 of 2: citrate synthase (unknown stereospecificity) (EC 2.3.3.16); citrate (Si)-synthase (EC 2.3.3.1). Genes: gltA (HCW_00245, I0EK79)
  oxaloacetate + acetyl-CoA + H2O = citrate + CoA + H(+) [RHEA:16845]
Step 2 of 2: aconitate hydratase (EC 4.2.1.3); 2-methylisocitrate dehydratase (EC 4.2.1.99). Genes: HCW_06900 (I0ENW9)
  citrate = D-threo-isocitrate [RHEA:10336]
  (2S,3R)-3-hydroxybutane-1,2,3-tricarboxylate = 2-methyl-cis-aconitate + H2O [RHEA:17941]

Pathway: tricarboxylic acid cycle (carbohydrate metabolism) in Helicobacter cetorum MIT 00-7128.
